IL9R
Organism: Homo sapiens

Predicted complexes listed under this subunit:
1. IL9R, DLK2, ZDHHC18 [hu.MAP3]